(R)-mevalonate biosynthesis in Helianthus annuus

Class: Metabolic intermediate biosynthesis. Proteins placed by automatic annotation (unreviewed entries).

Sub-pathway: (R)-mevalonate from acetyl-CoA
Step 2 of 3: hydroxymethylglutaryl-CoA synthase (EC 2.3.3.10). Genes: HMCS1 (HannXRQ_Chr06g0165141, A0A251UFJ6), MVA1 (HannXRQ_Chr02g0048681, A0A251VID0)
  acetoacetyl-CoA + acetyl-CoA + H2O = (3S)-3-hydroxy-3-methylglutaryl-CoA + CoA + H(+) [RHEA:10188]
Step 3 of 3: hydroxymethylglutaryl-CoA reductase (NADPH) (EC 1.1.1.34). Genes: HMDH2 (HannXRQ_Chr17g0558571, A0A251RRW5), HMDH (HannXRQ_Chr17g0558581, A0A251RS13), HMDH1 (HannXRQ_Chr16g0532181, A0A251S4J7), HMDH2 (HannXRQ_Chr15g0484121, A0A251S9K0), HannXRQ_Chr09g0241951 (A0A251TUX7), HannXRQ_Chr08g0216801 (A0A251U3C3)
  (R)-mevalonate + 2 NADP(+) + CoA = (3S)-3-hydroxy-3-methylglutaryl-CoA + 2 NADPH + 2 H(+) [RHEA:15989]

Not placed at a step:
Other members. Genes: HannXRQ_Chr12g0365771 (A0A251T1N3)
